A KEGG organism pathway
Organism: Anaeromyxobacter oryzae (Prokaryotes > Bacteria > Myxococcota > Anaeromyxobacter)
Projected from a reference pathway through KEGG orthologs, so not all of it need apply to this organism.

## Genes
  AMOR_55090: peptidyl-prolyl cis-trans isomerase [K03767; EC 5.2.1.8]

This pathway is Viral life cycle - HIV-1 - Anaeromyxobacter oryzae.
KEGG pathway aory03250
Class: Genetic Information Processing > Information processing in viruses
